# Vitamin B6 metabolism - Elizabethkingia sp. 2-6
KEGG pathway elz00750
Organism: Elizabethkingia sp. 2-6 (Prokaryotes > Bacteria > Bacteroidota > Elizabethkingia)
The steps and any description are KEGG's general ones. This genome's genes are matched to them by orthology.
Class: Metabolism > Metabolism of cofactors and vitamins

Reactions:
- 2-Oxo-3-hydroxy-4-phosphobutanoate <=> O-Phospho-4-hydroxy-L-threonine. O-Phospho-4-hydroxy-L-threonine + 2-Oxoglutarate <=> 2-Oxo-3-hydroxy-4-phosphobutanoate + L-Glutamate (R05085, EC 2.6.1.52). Catalysed by phosphoserine aminotransferase: serC (FCS00_19175).
- 3-Amino-2-oxopropyl phosphate => Pyridoxine phosphate. 3-Amino-2-oxopropyl phosphate + 1-Deoxy-D-xylulose 5-phosphate <=> Pyridoxine phosphate + Orthophosphate + 2 H2O (R05838, EC 2.6.99.2). Catalysed by pyridoxine 5-phosphate synthase: FCS00_15340.
- Pyridoxine phosphate => Pyridoxal phosphate. Pyridoxine phosphate + Oxygen <=> Hydrogen peroxide + Pyridoxal phosphate (R00278, EC 1.4.3.5). Catalysed by pyridoxamine 5'-phosphate oxidase: pdxH (FCS00_08460), pdxH (FCS00_16965).
- O-Phospho-4-hydroxy-L-threonine => 4-Hydroxy-L-threonine. O-Phospho-4-hydroxy-L-threonine + H2O <=> 4-Hydroxy-L-threonine + Orthophosphate (R05086, EC 4.2.3.1). Catalysed by threonine synthase: thrC (FCS00_19880).
- Pyridoxine <=> Pyridoxal. Pyridoxine + Oxygen <=> Pyridoxal + Hydrogen peroxide (R01711, EC 1.4.3.5). Catalysed by pyridoxamine 5'-phosphate oxidase: pdxH.
- Pyridoxamine phosphate => Pyridoxal phosphate. Pyridoxamine phosphate + H2O + Oxygen <=> Pyridoxal phosphate + Ammonia + Hydrogen peroxide (R00277, EC 1.4.3.5). Catalysed by pyridoxamine 5'-phosphate oxidase: pdxH.
- Pyridoxamine <=> Pyridoxal. Pyridoxamine + H2O + Oxygen <=> Pyridoxal + Ammonia + Hydrogen peroxide (R01710, EC 1.4.3.5). Catalysed by pyridoxamine 5'-phosphate oxidase: pdxH.

Compounds on the reference map, across all species:
Pyridoxal phosphate; L-Glutamine; D-Ribose 5-phosphate; D-Glyceraldehyde 3-phosphate; Succinate semialdehyde; Pyridoxal; Glycolaldehyde; D-Erythrose 4-phosphate; Pyridoxine; Pyridoxamine; Pyridoxine phosphate; Pyridoxamine phosphate; 4-Pyridoxate; 4-Pyridoxolactone; 2-(Acetamidomethylene)succinate; 3-Hydroxy-2-methylpyridine-5-carboxylate; 4-Phospho-D-erythronate; 2-(Hydroxymethyl)-4-oxobutanoate; 3-Hydroxy-2-methylpyridine-4,5-dicarboxylate; 2-(Hydroxymethyl)-3-(acetamidomethylene)succinate; 3-Hydroxy-4-hydroxymethyl-2-methylpyridine-5-carboxylate; 2-Methyl-3-hydroxy-5-formylpyridine-4-carboxylate; Isopyridoxal; 5-Pyridoxolactone; 2-Oxo-3-hydroxy-4-phosphobutanoate; O-Phospho-4-hydroxy-L-threonine; 4-Hydroxy-L-threonine; 2-Amino-3-oxo-4-phosphonooxybutyrate; 3-Amino-2-oxopropyl phosphate

Related pathways:
- Glycolysis / Gluconeogenesis; Pentose phosphate pathway; Glyoxylate and dicarboxylate metabolism; Butanoate metabolism; Thiamine metabolism
